Glycosphingolipid biosynthesis - ganglio series - Salmo trutta (river trout)
KEGG pathway stru00604
Organism: Salmo trutta (river trout) (Eukaryotes > Animals > Fishes > other Teleostei)
The steps and any description are KEGG's general ones. This genome's genes are matched to them by orthology.
Class: Metabolism > Glycan biosynthesis and metabolism

Glycosphingolipid biosynthesis, ganglio series, LacCer => GT3 (module M00069, complete in this genome)
Step 1: Lactosylceramide => GM3. CMP-N-acetylneuraminate + Lactosylceramide <=> CMP + GM3 (R05937, EC 2.4.3.9). Catalysed by lactosylceramide alpha-2,3-sialyltransferase (sialyltransferase 9): st3gal5 (115205504).
Step 2: GM3 => GD3. Reaction R05940. No gene is listed for this step.
Step 3: GD3 => GT3. CMP-N-acetylneuraminate + GD3 <=> CMP + GT3 (R05947, EC 2.4.3.8). Catalysed by alpha-N-acetyl-neuraminate alpha-2,8-sialyltransferase (sialyltransferase 8E): st8sia5 (115159877), 115203807.

Further reactions
  Lactosylceramide => GA2. UDP-N-acetyl-D-galactosamine + Lactosylceramide <=> UDP + GA2 (R05938, EC 2.4.1.92). Catalysed by (N-Acetylneuraminyl)-galactosylglucosylceramide N-acetylgalactosaminyltransferase: 115150577, 115165495, b4galnt1b (115207831).
  GA2 => Asialo-GM1. UDP-D-galactose + GA2 <=> UDP + Asialo-GM1 (R05956, EC 2.4.1.62). Catalysed by ganglioside galactosyltransferase: 115166337, b3galt4 (115168435).
  Asialo-GM1 => GM1b. CMP-N-acetylneuraminate + Asialo-GM1 <=> CMP + GM1b (R05957, EC 2.4.3.2). Catalysed by beta-galactoside alpha-2,3-sialyltransferase (sialyltransferase 4A): 115166805, 115175752, 115204572; beta-galactoside alpha-2,3-sialyltransferase (sialyltransferase 4B): 115151927, st3gal2 (115196833).
  GM1b => GD1c. CMP-N-acetylneuraminate + GM1b <=> CMP + GD1c (R05958). Catalysed by alpha-N-acetyl-neuraminate alpha-2,8-sialyltransferase (sialyltransferase 8E): st8sia5, 115203807.
  GM1b => GD1a. CMP-N-acetylneuraminate + GM1b <=> CMP + GD1a (R05959, EC 2.4.3.7). Catalysed by N-acetylgalactosaminide alpha-2,6-sialyltransferase (sialyltransferase 7C): st6galnac3 (115157644); N-acetylgalactosaminide alpha-2,6-sialyltransferase (sialyltransferase 7D): st6galnac4 (115159921); N-acetylgalactosaminide alpha-2,6-sialyltransferase (sialyltransferase 7F): st6galnac6 (115159920), 115203736.
  GM3 => GM2. UDP-N-acetyl-D-galactosamine + GM3 <=> UDP + GM2 (R05939, EC 2.4.1.92). Catalysed by (N-Acetylneuraminyl)-galactosylglucosylceramide N-acetylgalactosaminyltransferase: 115150577, 115165495, b4galnt1b.
  GM2 => GM1. UDP-D-galactose + GM2 <=> UDP + GM1 (R05941, EC 2.4.1.62). Catalysed by ganglioside galactosyltransferase: 115166337, b3galt4.
  GM1 => GD1a. CMP-N-acetylneuraminate + GM1 <=> CMP + GD1a (R05942, EC 2.4.3.2). Catalysed by beta-galactoside alpha-2,3-sialyltransferase (sialyltransferase 4A): 115166805, 115175752, 115204572; beta-galactoside alpha-2,3-sialyltransferase (sialyltransferase 4B): 115151927, st3gal2.
  GD1a => GT1a. CMP-N-acetylneuraminate + GD1a <=> CMP + GT1a (R05943, EC 2.4.3.-). Catalysed by alpha-N-acetyl-neuraminate alpha-2,8-sialyltransferase (sialyltransferase 8E): st8sia5, 115203807.
  GD1a => GT1aalpha. CMP-N-acetylneuraminate + GD1a <=> CMP + GT1aalpha (R05945). Catalysed by N-acetylgalactosaminide alpha-2,6-sialyltransferase (sialyltransferase 7F): st6galnac6, 115203736.
  GM1 => GM2. GM1 + H2O <=> GM2 + D-Galactose (R06010, EC 3.2.1.23). Catalysed by beta-galactosidase: glb1 (115191921).
  GM2 => GM3. GM2 + H2O <=> GM3 + N-Acetyl-D-galactosamine (R06004, EC 3.2.1.52). Catalysed by hexosaminidase: 115159850, hexa (115197752), hexb (115203828).
  GD3 => GD2. UDP-N-acetyl-D-galactosamine + GD3 <=> UDP + GD2 (R05946, EC 2.4.1.92). Catalysed by (N-Acetylneuraminyl)-galactosylglucosylceramide N-acetylgalactosaminyltransferase: 115150577, 115165495, b4galnt1b.
  GD2 => GD1b. UDP-D-galactose + GD2 <=> UDP + GD1b (R05948, EC 2.4.1.62). Catalysed by ganglioside galactosyltransferase: 115166337, b3galt4.
  GD1b => GT1b. CMP-N-acetylneuraminate + GD1b <=> CMP + GT1b (R05949, EC 2.4.3.2). Catalysed by beta-galactoside alpha-2,3-sialyltransferase (sialyltransferase 4A): 115166805, 115175752, 115204572; beta-galactoside alpha-2,3-sialyltransferase (sialyltransferase 4B): 115151927, st3gal2.
  GT1b => GQ1b. CMP-N-acetylneuraminate + GT1b <=> CMP + GQ1b (R05950, EC 2.4.99.-). Catalysed by alpha-N-acetyl-neuraminate alpha-2,8-sialyltransferase (sialyltransferase 8E): st8sia5, 115203807.
  GT1b => GQ1balpha. CMP-N-acetylneuraminate + GT1b <=> CMP + GQ1balpha (R05951). Catalysed by N-acetylgalactosaminide alpha-2,6-sialyltransferase (sialyltransferase 7F): st6galnac6, 115203736.
  GT3 => GT2. UDP-N-acetyl-D-galactosamine + GT3 <=> UDP + GT2 (R05952, EC 2.4.1.92). Catalysed by (N-Acetylneuraminyl)-galactosylglucosylceramide N-acetylgalactosaminyltransferase: 115150577, 115165495, b4galnt1b.
  GT2 => GT1c. UDP-D-galactose + GT2 <=> UDP + GT1c (R05953, EC 2.4.1.62). Catalysed by ganglioside galactosyltransferase: 115166337, b3galt4.

Other genes on the map
  slc33a1 (115163756): acetyl-coenzyme A transporter 1 [K03372; EC 2.3.1.-]
  115206632: acetyl-coenzyme A transporter 1-like isoform X1 [K03372; EC 2.3.1.-]

Modules complete in this genome
  Glycosphingolipid biosynthesis, ganglio series, LacCer => GT3 (M00069)
